A KEGG organism pathway
Organism: Lysinibacillus irui (Prokaryotes > Bacteria > Bacilli > Lysinibacillus)
Derived from the reference map by orthology, which does not show that the pathway is active here.

Reactions
* 5-Oxoproline => L-Glutamate. ATP + 5-Oxoproline + 2 H2O <=> ADP + Orthophosphate + L-Glutamate (R00251, EC 3.5.2.9). Catalysed by 5-oxoprolinase (ATP-hydrolysing) subunit A: OU989_07555.
* Glutathione => Glutathione disulfide. Hydrogen peroxide + 2 Glutathione <=> Glutathione disulfide + 2 H2O (R00274, EC 1.11.1.9). Catalysed by glutathione peroxidase: OU989_00890.
* Cys-Gly => Glycine + L-Cysteine. Cys-Gly + H2O <=> L-Cysteine + Glycine (R00899, EC 3.4.11.1). Catalysed by leucyl aminopeptidase: OU989_17540.
* R-S-Cysteinylglycine => S-Substituted L-cysteine + Glycine. R-S-Cysteinylglycine + H2O <=> S-Substituted L-cysteine + Glycine (R04951, EC 3.4.11.1). Catalysed by leucyl aminopeptidase: OU989_17540.
* NADP+ => NADPH. Isocitrate + NADP+ <=> 2-Oxoglutarate + CO2 + NADPH + H+ (R00267, EC 1.1.1.42). Catalysed by isocitrate dehydrogenase: icd (OU989_16395).
* NADP+ => NADPH. 6-Phospho-D-gluconate + NADP+ <=> D-Ribulose 5-phosphate + CO2 + NADPH + H+ (R01528, EC 1.1.1.44). Catalysed by 6-phosphogluconate dehydrogenase: gnd (OU989_22170).

Compounds on the reference map, across all species
NADPH; NADP+; Acetyl-CoA; L-Glutamate; Glycine; Glutathione; Ascorbate; L-Ornithine; L-Cysteine; Glutathione disulfide; Putrescine; L-Amino acid; Spermidine; gamma-L-Glutamyl-L-cysteine; Spermine; RX; Cys-Gly; Cadaverine; 5-Oxoproline; Trypanothione; R-S-Glutathione; Trypanothione disulfide; Bis-gamma-glutamylcystine; (5-L-Glutamyl)-L-amino acid; Dehydroascorbate; S-Substituted L-cysteine; S-Substituted N-acetyl-L-cysteine; R-S-Cysteinylglycine; Glutathionylspermidine; Glutathionylspermine; Bis(glutathionyl)spermine; Bis(glutathionyl)spermine disulfide; Aminopropylcadaverine; Glutathionylaminopropylcadaverine; Homotrypanothione; Homotrypanothione disulfide; Tryparedoxin; Tryparedoxin disulfide

Name of this pathway: Glutathione metabolism - Lysinibacillus irui
KEGG pathway liu00480
Class: Metabolism > Metabolism of other amino acids

Related pathways
* Arginine biosynthesis; Alanine, aspartate and glutamate metabolism; Cysteine and methionine metabolism; Taurine and hypotaurine metabolism; Cyanoamino acid metabolism
